Purine salvage in Cyanobium gracile PCC 6307

Genome GCF_000316515.1 (Cyanobacteriota); 2 of 5 orthologous groups present.

- XapA, Purine nucleoside phosphorylase (COG0005; EC 2.4.2.1): CYAGR_RS02780 (WP_015108245.1, 331 aa)
  (1) a purine D-ribonucleoside + phosphate = a purine nucleobase + alpha-D-ribose 1-phosphate. (2) a purine 2'-deoxy-D-ribonucleoside + phosphate = a purine nucleobase + 2-deoxy-alpha-D-ribose 1-phosphate
- Apt, Adenine/guanine phosphoribosyltransferases (COG0503; EC 2.4.2.7): CYAGR_RS03710 (WP_015108437.1, 179 aa)
  AMP + diphosphate = 5-phospho-alpha-D-ribose 1-diphosphate + adenine
Not found in this genome: DeoD (COG0813), HptA (COG0634), Hpt1 (COG2236)
